MapMan bin: Enzyme classification > EC_1 oxidoreductases > EC_1.1 oxidoreductase acting on CH-OH group of donor
Species: Manihot esculenta
Database: MapMan bin assignment (MapMan store resource 540)
Identifier: 50.1.1
Parent bin: Enzyme classification > EC_1 oxidoreductases

Genes assigned to this bin (92):
LOC110621823, LOC110620038, LOC110625860, LOC110627137, LOC110615156, LOC110621276, LOC110620272, LOC110601750, LOC110625890, LOC110617165, LOC110631181, LOC110616640, LOC110602849, LOC110620362, LOC110619937, LOC110629448, LOC110625324, LOC110630816, LOC110619518, LOC110630354, LOC110609596, LOC110630431, LOC110615792, LOC110615966, LOC110616295,
LOC110610795, LOC110630978, LOC110630080, LOC110620366, LOC110619462, manes.08g133600, LOC110616752, LOC110624586, LOC110619821, LOC110601148, LOC110616981, LOC110614386, LOC110601062, LOC110608489, LOC110627737, LOC110627403, LOC110604767, LOC110620322, manes.13g116600, LOC110608725, LOC110617069, manes.05g115100, LOC110604606, LOC122721197, LOC110617266,
LOC110604399, LOC110617867, LOC110627015, LOC110617267, LOC110605509, LOC110608520, LOC110618770, LOC110614717, LOC110606773, LOC110624841, LOC110620363, LOC110614989, LOC110616898, LOC110623649, LOC110629454, LOC110615590, LOC110612375, LOC110627994, LOC110616620, LOC110620605, LOC110621405, LOC110600065, LOC110604932, manes.09g095400, LOC110612310,
LOC110613913, LOC110629837, LOC110627677, LOC110629839, LOC110628221, LOC110603017, LOC110615965, LOC110631071, LOC110604940, LOC110603560, LOC110608488, LOC110616492, LOC110617884, LOC110600115, LOC110631022, LOC110604780, LOC110616633
